Glycerolipid metabolism - Capnocytophaga stomatis
KEGG pathway csto00561
Organism: Capnocytophaga stomatis (Prokaryotes > Bacteria > Bacteroidota > Capnocytophaga)
Projected from a reference pathway through KEGG orthologs, so not all of it need apply to this organism.
Class: Metabolism > Lipid metabolism

Reactions:
- 1-Acyl-sn-glycerol 3-phosphate => Phosphatidate. Phosphatidate + CoA <=> 1-Acyl-sn-glycerol 3-phosphate + Acyl-CoA (R02241, EC 2.3.1.51). Catalysed by 1-acyl-sn-glycerol-3-phosphate acyltransferase: CGC58_00735, CGC58_04505.
- 1,2-Diacyl-sn-glycerol => Phosphatidate. ATP + 1,2-Diacyl-sn-glycerol <=> ADP + Phosphatidate (R02240, EC 2.7.1.107). Catalysed by diacylglycerol kinase (ATP): CGC58_10770.
